Fatty acid biosynthesis in Reinekea thalattae

Class: Lipid metabolism. Proteins placed by automatic annotation (unreviewed entries).

Member: enoyl-[acyl-carrier-protein] reductase (NADH) (EC 1.3.1.9); trans-2-enoyl-CoA reductase (NAD(+)) (EC 1.3.1.44). Genes: fabV (FME95_02455, A0A5C8Z6C8)
  a 2,3-saturated acyl-[ACP] + NAD(+) = a (2E)-enoyl-[ACP] + NADH + H(+) [RHEA:10240]
  a 2,3-saturated acyl-CoA + NAD(+) = a (2E)-enoyl-CoA + NADH + H(+) [RHEA:18177]
Member: 3-hydroxyacyl-[acyl-carrier-protein] dehydratase (EC 4.2.1.59); trans-2-decenoyl-[acyl-carrier-protein] isomerase (EC 5.3.3.14). Genes: fabA (FME95_04400, A0A5C8Z6T0)
  a (3R)-hydroxyacyl-[ACP] = a (2E)-enoyl-[ACP] + H2O [RHEA:13097]
  (3R)-hydroxydecanoyl-[ACP] = (2E)-decenoyl-[ACP] + H2O [RHEA:41860]
  (2E)-decenoyl-[ACP] = (3Z)-decenoyl-[ACP] [RHEA:23568]
Member: 3-oxoacyl-[acyl-carrier-protein] reductase (EC 1.1.1.100). Genes: fabG (FME95_02815, A0A5C8Z798)
  a (3R)-hydroxyacyl-[ACP] + NADP(+) = a 3-oxoacyl-[ACP] + NADPH + H(+) [RHEA:17397]
Member: beta-ketoacyl-[acyl-carrier-protein] synthase I (EC 2.3.1.41). Genes: fabB (FME95_04405, A0A5C8ZA97)
  a fatty acyl-[ACP] + malonyl-[ACP] + H(+) = a 3-oxoacyl-[ACP] + holo-[ACP] + CO2 [RHEA:22836]
  (3Z)-decenoyl-[ACP] + malonyl-[ACP] + H(+) = 3-oxo-(5Z)-dodecenoyl-[ACP] + holo-[ACP] + CO2 [RHEA:54940]
Member: beta-ketoacyl-[acyl-carrier-protein] synthase I (EC 2.3.1.41); beta-ketoacyl-[acyl-carrier-protein] synthase II (EC 2.3.1.179). Genes: fabF (FME95_02805, A0A5C8Z5X2)
  a fatty acyl-[ACP] + malonyl-[ACP] + H(+) = a 3-oxoacyl-[ACP] + holo-[ACP] + CO2 [RHEA:22836]
  (9Z)-hexadecenoyl-[ACP] + malonyl-[ACP] + H(+) = 3-oxo-(11Z)-octadecenoyl-[ACP] + holo-[ACP] + CO2 [RHEA:55040]
Other members. Genes: FME95_11200 (A0A5C8Z477), acpP (FME95_02810, A0A5C8Z9I3)
